Prephenate biosynthesis in Microcystis aeruginosa NIES-843

Class: Metabolic intermediate biosynthesis. Proteins placed by automatic annotation (unreviewed entries).

Sub-pathway: prephenate from chorismate
Step 1 of 1: chorismate mutase (EC 5.4.99.5). Genes: aroH (MAE_19300, B0JXC5)
  chorismate = prephenate [RHEA:13897]
